MapMan bin: Amino acid metabolism > biosynthesis > pyruvate family > pyruvate-derived amino acids > leucine
Species: Ceratophyllum demersum
Database: MapMan bin assignment (PLAZA 5.0)
Identifier: 4.1.3.2.5
Parent bin: Amino acid metabolism > biosynthesis > pyruvate family > pyruvate-derived amino acids
Child terms with annotated genes: Amino acid metabolism > biosynthesis > pyruvate family > pyruvate-derived amino acids > leucine > 2-isopropylmalate synthase (1); Amino acid metabolism > biosynthesis > pyruvate family > pyruvate-derived amino acids > leucine > isopropylmalate isomerase heterodimer (3); Amino acid metabolism > biosynthesis > pyruvate family > pyruvate-derived amino acids > leucine > 3-isopropylmalate dehydrogenase (2)

Amino acid metabolism > biosynthesis > pyruvate family > pyruvate-derived amino acids > leucine > 2-isopropylmalate synthase (1):
CDE08G0437

Amino acid metabolism > biosynthesis > pyruvate family > pyruvate-derived amino acids > leucine > isopropylmalate isomerase heterodimer (3):
CDE09G0390, CDE11G0227, CDE11G0751

Amino acid metabolism > biosynthesis > pyruvate family > pyruvate-derived amino acids > leucine > 3-isopropylmalate dehydrogenase (2):
CDE02G2027, CDE05G0929
